Organism: Abyssicoccus albus S31, genome GCF_001989575.1 (Bacilli); 2 of 3 orthologous groups of one pathway present.

- LipA, Lipoate synthase (COG0320; EC 2.8.1.8): BVH56_RS06735 (WP_077140707.1, 307 aa)
- LplA, Lipoate-protein ligase A (COG0095; EC 6.3.1.20): BVH56_RS01115 (WP_077139726.1, 273 aa), BVH56_RS01205 (WP_077139744.1, 330 aa), BVH56_RS03795 (WP_077140179.1, 278 aa)
Not found in this genome: LipB (COG0321)

Pathway or system: Lipoate biosynthesis.
